Glyoxylate cycle in Flavobacterium aquariorum

Class: Carbohydrate metabolism. Proteins placed by automatic annotation (unreviewed entries).

Sub-pathway: (S)-malate from isocitrate
Step 2 of 2: malate synthase (EC 2.3.3.9). Genes: DOS84_00690 (A0A2W7TXT2)
  glyoxylate + acetyl-CoA + H2O = (S)-malate + CoA + H(+) [RHEA:18181]
